L-phenylalanine biosynthesis in Blastopirellula retiformator

Class: Amino-acid biosynthesis. Proteins placed by automatic annotation (unreviewed entries).

Sub-pathway: phenylpyruvate from prephenate
Step 1 of 1: prephenate dehydratase (EC 4.2.1.51); chorismate mutase (EC 5.4.99.5). Genes: pheA (Enr8_45840, A0A5C5UWJ2)
  prephenate + H(+) = 3-phenylpyruvate + CO2 + H2O [RHEA:21648]
  chorismate = prephenate [RHEA:13897]
